One subsystem of Path2Models BMID000000140701, a genome-scale metabolic model of Drosophila yakuba: 23 reactions and 19 genes.
The model assigns no subsystems; reactions are grouped by the KEGG pathway of their KEGG reaction, so a group may be only a fragment of its pathway. Arrows are two-way because the pipeline did not curate directions.

- H2O + crotonoyl-CoA(4-) <-> (S)-3-hydroxybutanoyl-CoA(4-) in the intracellular. (S)-3-Hydroxybutanoyl-CoA hydro-lyase (EC 4.2.1.-, 4.2.1.116, 4.2.1.17, 4.2.1.55), encoded by Mtpalpha [Dyak_GE10479] or Echs1 [Dyak_GE13337].
- CoA + acetoacetyl-CoA(4-) <-> 2 acetyl-CoA(4-) in the intracellular. Acetyl-CoA:acetyl-CoA C-acetyltransferase (EC 2.3.1.16, 2.3.1.9), encoded by Acat1 [Dyak_GE17503] or Acat2 [Dyak_GE21141].
- 2 H(+) + 2 hydrogen peroxide + 2 superoxide + Cinnavalininate <-> 2 3-hydroxyanthranilate + 4 dioxygen in the intracellular. R02670 (EC 1.11.1.21, 1.11.1.6), encoded by LOC6527778 [Dyak_GE18791] or LOC6534182 [Dyak_GE19975].
- H2O + 5-hydroxykynurenamine + dioxygen <-> NH4(+) + H2O + hydrogen peroxide + quinoline-4,6-diol in the intracellular. 5-Hydroxykynurenamine:oxygen oxidoreductase(deaminating)(flavin-containing) (EC 1.4.3.4), encoded by shps [Dyak_GE23466].
- dioxygen + 3-Hydroxykynurenamine <-> NH4(+) + hydrogen peroxide + quinoline-4,8-diol in the intracellular. 3-Hydroxykynurenamine:oxygen oxidoreductase(deaminating)(flavin-containing) (EC 1.4.3.4), encoded by shps [Dyak_GE23466].
- H(+) + H2O + serotonin + dioxygen <-> H(+) + (5-hydroxyindol-3-yl)acetaldehyde + NH4(+) + hydrogen peroxide in the intracellular. 5-Hydroxytryptamine:oxygen oxidoreductase(deaminating)(flavin-containing) (EC 1.4.3.21, 1.4.3.22, 1.4.3.4), encoded by shps [Dyak_GE23466].
- 2 H(+) + NADH(2-) + (5-hydroxyindol-3-yl)acetate <-> (5-hydroxyindol-3-yl)acetaldehyde + H2O + NAD(+) in the intracellular. 5-Hydroxyindoleacetaldehyde:NAD+ oxidoreductase (EC 1.2.1.3), encoded by LOC6538330 [Dyak_GE10603] or Aldh [Dyak_GE18837] or Aldh7A1 [Dyak_GE22513].
- H(+) + (5-hydroxyindol-3-yl)acetate + hydrogen peroxide <-> (5-hydroxyindol-3-yl)acetaldehyde + H2O + dioxygen in the intracellular. 5-hydroxyindoleacetaldehyde:oxygen oxidoreductase (EC 1.2.3.1), encoded by LOC6538330 [Dyak_GE10603] or Aldh [Dyak_GE18837] or Aldh7A1 [Dyak_GE22513].
- H2O + NADP(+) + 3-hydroxy-L-kynurenine zwitterion <-> H(+) + L-kynurenine zwitterion + dioxygen + NADPH in the intracellular. L-Kynurenine,NADPH:oxygen oxidoreductase (3-hydroxylating) (EC 1.14.13.9), encoded by cn [Dyak_GE23640].
- H(+) + L-kynurenine zwitterion + formate <-> N-formyl-L-kynurenine zwitterion + H2O in the intracellular. N-Formyl-L-kynurenine amidohydrolase (EC 3.5.1.9), encoded by LOC6527084 [Dyak_GE18436].
- dioxygen + L-tryptophan zwitterion <-> N-formyl-L-kynurenine zwitterion in the intracellular. L-tryptophan:oxygen 2,3-oxidoreductase (decyclizing) (EC 1.13.11.11, 1.13.11.52), encoded by vermilion [Dyak_GE15897].
- 2-oxoglutarate + L-kynurenine zwitterion <-> 4-(2-aminophenyl)-2,4-dioxobutanoate + L-glutamate in the intracellular. L-Kynurenine:2-oxoglutarate aminotransferase (EC 2.6.1.7), encoded by Kyat [Dyak_GE10079].
- 2-oxoglutarate + 3-hydroxy-L-kynurenine zwitterion <-> 4-(2-amino-3-hydroxyphenyl)-2,4-dioxobutanoate + L-glutamate in the intracellular. 3-Hydroxy-L-kynurenine:2-oxoglutarate aminotransferase (EC 2.6.1.7), encoded by Kyat [Dyak_GE10079].
- 5,6,7,8-tetrahydrobiopterin + dioxygen + L-tryptophan zwitterion <-> H2O + D-erythro-7,8-dihydrobiopterin + 5-hydroxy-L-tryptophan zwitterion in the intracellular. L-Tryptophan,tetrahydrobiopterin:oxygen oxidoreductase (5-hydroxylating) (EC 1.14.16.4), encoded by Trhn [Dyak_GE20982].
- H(+) + 5-hydroxy-L-tryptophan zwitterion <-> CO(2) + serotonin in the intracellular. 5-Hydroxy-L-tryptophan decarboxy-lyase (EC 4.1.1.28), encoded by LOC6529675 [Dyak_GE12670].
- CO(2) + crotonoyl-CoA(4-) + a reduced electron-transfer flavoprotein <-> Electron-transferring flavoprotein + glutaryl-CoA(5-) in the intracellular. Glutaryl-CoA:(acceptor) 2,3-oxidoreductase (decarboxylating) (EC 1.3.8.6, 1.3.99.7), encoded by LOC6527081 [Dyak_GE18434].
- CoA + 2-oxoadipate(2-) + NAD(+) <-> NADH(2-) + CO(2) + glutaryl-CoA(5-) in the intracellular. 2-oxoadipate dehydrogenase complex (EC 1.2.1.52, 1.2.4.2, 1.8.1.4, 2.3.1.61), encoded by Nc73EF [Dyak_GE19891] or LOC6532399 [Dyak_GE21169].
- H(+) + 5-hydroxy-L-kynurenine <-> CO(2) + 5-hydroxykynurenamine in the intracellular. 5-Hydroxykynurenamine decarboxy-lyase (EC 4.1.1.28), encoded by LOC6529675 [Dyak_GE12670].
- H(+) + L-tryptophan zwitterion <-> CO(2) + tryptaminium in the intracellular. L-Tryptophan decarboxy-lyase (EC 4.1.1.28), encoded by LOC6529675 [Dyak_GE12670].
- H(+) + H2O + dioxygen + tryptaminium <-> H(+) + NH4(+) + hydrogen peroxide + indole-3-acetaldehyde in the intracellular. Tryptamine:oxygen oxidoreductase(deaminating) (EC 1.4.3.21, 1.4.3.22, 1.4.3.4), encoded by shps [Dyak_GE23466].
- H2O + indole-3-acetaldehyde + NAD(+) <-> 2 H(+) + NADH(2-) + indole-3-acetate in the intracellular. Indole-3-acetaldehyde:NAD+ oxidoreductase (EC 1.2.1.3), encoded by LOC6538330 [Dyak_GE10603] or Aldh [Dyak_GE18837] or Aldh7A1 [Dyak_GE22513].
- H2O + N-formylanthranilate <-> H(+) + anthranilate + formate in the intracellular. N-Formylanthranilate amidohydrolase (EC 3.5.1.9), encoded by LOC6527084 [Dyak_GE18436].
- H2O + 5-hydroxy-N-formylkynurenine <-> H(+) + 5-hydroxy-L-kynurenine + formate in the intracellular. Aryl-formylamine amidohydrolase (EC 3.5.1.9), encoded by LOC6527084 [Dyak_GE18436].

Genes: Mtpalpha, Echs1, Acat1, Acat2, LOC6527081, LOC6527778, LOC6534182, shps, LOC6529675, LOC6527084, Nc73EF, LOC6532399, cn, vermilion, Trhn, Kyat, LOC6538330, Aldh, Aldh7A1

Subsystem: Tryptophan metabolism